IMP biosynthesis via de novo pathway in Marinobacter nitratireducens

Class: Purine metabolism. Proteins placed by automatic annotation (unreviewed entries).

Sub-pathway: IMP from 5-formamido-1-(5-phospho-D-ribosyl)imidazole-4-carboxamide
Step 1 of 1: IMP cyclohydrolase (EC 3.5.4.10); phosphoribosylaminoimidazolecarboxamide formyltransferase (EC 2.1.2.3). Genes: purH (D777_02671, A0A072MZ81)
  IMP + H2O = 5-formamido-1-(5-phospho-D-ribosyl)imidazole-4-carboxamide [RHEA:18445]
  (6R)-10-formyltetrahydrofolate + 5-amino-1-(5-phospho-beta-D-ribosyl)imidazole-4-carboxamide = 5-formamido-1-(5-phospho-D-ribosyl)imidazole-4-carboxamide + (6S)-5,6,7,8-tetrahydrofolate [RHEA:22192]

Sub-pathway: N(1)-(5-phospho-D-ribosyl)glycinamide from 5-phospho-alpha-D-ribose 1-diphosphate
Step 1 of 2: amidophosphoribosyltransferase (EC 2.4.2.14). Genes: purF (D777_00950, A0A072N477)
  5-phospho-beta-D-ribosylamine + L-glutamate + diphosphate = 5-phospho-alpha-D-ribose 1-diphosphate + L-glutamine + H2O [RHEA:14905]
Step 2 of 2: phosphoribosylamine--glycine ligase (EC 6.3.4.13). Genes: purD (D777_02672, A0A072NCB2)
  5-phospho-beta-D-ribosylamine + glycine + ATP = N(1)-(5-phospho-beta-D-ribosyl)glycinamide + ADP + phosphate + H(+) [RHEA:17453]

Sub-pathway: N(2)-formyl-N(1)-(5-phospho-D-ribosyl)glycinamide from N(1)-(5-phospho-D-ribosyl)glycinamide (10-formyl THF route)
Step 1 of 1: phosphoribosylglycinamide formyltransferase 1 (EC 2.1.2.2). Genes: purN (D777_01390, A0A072N5H1)
  N(1)-(5-phospho-beta-D-ribosyl)glycinamide + (6R)-10-formyltetrahydrofolate = N(2)-formyl-N(1)-(5-phospho-beta-D-ribosyl)glycinamide + (6S)-5,6,7,8-tetrahydrofolate + H(+) [RHEA:15053]

Sub-pathway: N(2)-formyl-N(1)-(5-phospho-D-ribosyl)glycinamide from N(1)-(5-phospho-D-ribosyl)glycinamide (formate route)
Step 1 of 1: phosphoribosylglycinamide formyltransferase 2 (EC 6.3.1.21). Genes: purT (D777_02106, A0A072N3E5)
  N(1)-(5-phospho-beta-D-ribosyl)glycinamide + formate + ATP = N(2)-formyl-N(1)-(5-phospho-beta-D-ribosyl)glycinamide + ADP + phosphate + H(+) [RHEA:24829]

Sub-pathway: 5-amino-1-(5-phospho-D-ribosyl)imidazole from N(2)-formyl-N(1)-(5-phospho-D-ribosyl)glycinamide
Step 1 of 2: phosphoribosylformylglycinamidine synthase (EC 6.3.5.3). Genes: purL (D777_02100, A0A072N2N2)
  N(2)-formyl-N(1)-(5-phospho-beta-D-ribosyl)glycinamide + L-glutamine + ATP + H2O = 2-formamido-N(1)-(5-O-phospho-beta-D-ribosyl)acetamidine + L-glutamate + ADP + phosphate + H(+) [RHEA:17129]
Step 2 of 2: phosphoribosylformylglycinamidine cyclo-ligase (EC 6.3.3.1). Genes: purM (D777_01389, A0A072NHY5)
  2-formamido-N(1)-(5-O-phospho-beta-D-ribosyl)acetamidine + ATP = 5-amino-1-(5-phospho-beta-D-ribosyl)imidazole + ADP + phosphate + H(+) [RHEA:23032]

Sub-pathway: 5-amino-1-(5-phospho-D-ribosyl)imidazole-4-carboxylate from 5-amino-1-(5-phospho-D-ribosyl)imidazole (N5-CAIR route)
Step 1 of 2: 5-(carboxyamino)imidazole ribonucleotide synthase (EC 6.3.4.18). Genes: purK (D777_02054, A0A072NF46)
  5-amino-1-(5-phospho-beta-D-ribosyl)imidazole + hydrogencarbonate + ATP = 5-carboxyamino-1-(5-phospho-D-ribosyl)imidazole + ADP + phosphate + 2 H(+) [RHEA:19317]
Step 2 of 2: 5-(carboxyamino)imidazole ribonucleotide mutase (EC 5.4.99.18). Genes: purE (D777_02055, A0A072N2J3)
  5-carboxyamino-1-(5-phospho-D-ribosyl)imidazole + H(+) = 5-amino-1-(5-phospho-D-ribosyl)imidazole-4-carboxylate [RHEA:13193]

Sub-pathway: 5-amino-1-(5-phospho-D-ribosyl)imidazole-4-carboxamide from 5-amino-1-(5-phospho-D-ribosyl)imidazole-4-carboxylate
Step 1 of 2: phosphoribosylaminoimidazolesuccinocarboxamide synthase (EC 6.3.2.6). Genes: purC (D777_00831, A0A072N4M3)
  5-amino-1-(5-phospho-D-ribosyl)imidazole-4-carboxylate + L-aspartate + ATP = (2S)-2-[5-amino-1-(5-phospho-beta-D-ribosyl)imidazole-4-carboxamido]succinate + ADP + phosphate + 2 H(+) [RHEA:22628]
Step 2 of 2: adenylosuccinate lyase (EC 4.3.2.2). Genes: D777_00769 (A0A072NGC4)
  N(6)-(1,2-dicarboxyethyl)-AMP = fumarate + AMP [RHEA:16853]
  (2S)-2-[5-amino-1-(5-phospho-beta-D-ribosyl)imidazole-4-carboxamido]succinate = 5-amino-1-(5-phospho-beta-D-ribosyl)imidazole-4-carboxamide + fumarate [RHEA:23920]

Sub-pathway: formate from 10-formyl-5,6,7,8-tetrahydrofolate
Step 1 of 1: formyltetrahydrofolate deformylase (EC 3.5.1.10). Genes: purU (D777_01319, A0A072NHT6)
  (6R)-10-formyltetrahydrofolate + H2O = (6S)-5,6,7,8-tetrahydrofolate + formate + H(+) [RHEA:19833]
